# Naphthalene degradation - Acinetobacter shaoyimingii
KEGG pathway asha00626
Organism: Acinetobacter shaoyimingii (Prokaryotes > Bacteria > other Gammaproteobacteria > Acinetobacter)
Derived from the reference map by orthology, which does not show that the pathway is active here.
Class: Metabolism > Xenobiotics biodegradation and metabolism

Reactions:
1-Hydroxymethylnaphthalene => 1-Naphthaldehyde. 1-Hydroxymethylnaphthalene + NAD+ <=> 1-Naphthaldehyde + NADH + H+ (R06917, EC 1.1.1.1). Catalysed by alcohol dehydrogenase: G8E00_04765, G8E00_06965; S-(hydroxymethyl)glutathione dehydrogenase / alcohol dehydrogenase: G8E00_08170; alcohol dehydrogenase, propanol-preferring: adhP (G8E00_15305).
(2-Naphthyl)methanol => 2-Naphthaldehyde. (2-Naphthyl)methanol + NAD+ <=> 2-Naphthaldehyde + NADH + H+ (R06927, EC 1.1.1.1). Catalysed by alcohol dehydrogenase: G8E00_04765, G8E00_06965; S-(hydroxymethyl)glutathione dehydrogenase / alcohol dehydrogenase: G8E00_08170; alcohol dehydrogenase, propanol-preferring: adhP.
